Organism: Roseiarcus fermentans. Proteins placed by automatic annotation (unreviewed entries).

Sub-pathway: GMP from guanine
Step 1 of 1: hypoxanthine phosphoribosyltransferase (EC 2.4.2.8); xanthine phosphoribosyltransferase (EC 2.4.2.22). Genes: gpt (DFR50_11686, A0A366F9V2)
  IMP + diphosphate = hypoxanthine + 5-phospho-alpha-D-ribose 1-diphosphate [RHEA:17973]
  GMP + diphosphate = guanine + 5-phospho-alpha-D-ribose 1-diphosphate [RHEA:25424]
  XMP + diphosphate = xanthine + 5-phospho-alpha-D-ribose 1-diphosphate [RHEA:10800]

Pathway: GMP biosynthesis via salvage pathway (purine metabolism) in Roseiarcus fermentans.
